# Cibar1
Organism: Mus musculus (translated from human by orthology)
Evidence: text mining, prediction, high-throughput screens or automatic expansion of pathway diagrams; not curated as such by hand
Identifier: Q8BP22
Protein name: CBY1-interacting BAR domain-containing protein 1

Text-mined or predicted regulation:
- Transcription factors without a cited paper, each regulates transcription of Cibar1: Ctcf, E2f4, Egr1, Esr1, Foxa1, Hnf4a, Runx1, Stat1, Tfap2c [PAZAR, DoRothEA confidence D]